A KEGG organism pathway
Organism: Kluyvera genomosp. 3 (Prokaryotes > Bacteria > Enterobacteria > Kluyvera)
Genes are placed on KEGG's reference pathway by orthology. The organism may not use every step.
Only part of this genome's gene assignments is listed here.

## Reaction sequence 1
1. UDP-N-acetyl-alpha-D-glucosamine => UDP-3-O-(3-hydroxytetradecanoyl)-N-acetylglucosamine. (3R)-3-Hydroxytetradecanoyl-[acyl-carrier protein] + UDP-N-acetyl-alpha-D-glucosamine <=> Acyl-carrier protein + UDP-3-O-(3-hydroxytetradecanoyl)-N-acetylglucosamine (R04567, EC 2.3.1.129). Catalysed by UDP-N-acetylglucosamine acyltransferase: lpxA (GY169_19085).
2. UDP-3-O-(3-hydroxytetradecanoyl)-N-acetylglucosamine => UDP-3-O-(3-hydroxytetradecanoyl)-D-glucosamine. UDP-3-O-(3-hydroxytetradecanoyl)-N-acetylglucosamine + H2O <=> UDP-3-O-(3-hydroxytetradecanoyl)-D-glucosamine + Acetate (R04587, EC 3.5.1.108). Catalysed by UDP-3-O-[3-hydroxymyristoyl] N-acetylglucosamine deacetylase: lpxC (GY169_19525).
3. UDP-3-O-(3-hydroxytetradecanoyl)-D-glucosamine => UDP-2,3-bis(3-hydroxytetradecanoyl)glucosamine. UDP-3-O-(3-hydroxytetradecanoyl)-D-glucosamine + (3R)-3-Hydroxytetradecanoyl-[acyl-carrier protein] <=> UDP-2,3-bis(3-hydroxytetradecanoyl)glucosamine + Acyl-carrier protein (R04550, EC 2.3.1.191). Catalysed by UDP-3-O-[3-hydroxymyristoyl] glucosamine N-acyltransferase: lpxD (GY169_19095).
4. UDP-2,3-bis(3-hydroxytetradecanoyl)glucosamine => Lipid X. UDP-2,3-bis(3-hydroxytetradecanoyl)glucosamine + H2O <=> UMP + Lipid X (R04549, EC 3.6.1.54). Catalysed by UDP-2,3-diacylglucosamine hydrolase: lpxH (GY169_17460).
5. UDP-2,3-bis(3-hydroxytetradecanoyl)glucosamine + Lipid X => Lipid A disaccharide. UDP-2,3-bis(3-hydroxytetradecanoyl)glucosamine + Lipid X <=> UDP + Lipid A disaccharide (R04606, EC 2.4.1.182). Catalysed by lipid-A-disaccharide synthase: lpxB (GY169_19080).
6. Lipid A disaccharide => 2,3,2'3'-Tetrakis(3-hydroxytetradecanoyl)-D-glucosaminyl-1,6-beta-D-glucosamine 1,4'-bisphosphate. ATP + Lipid A disaccharide <=> ADP + 2,3,2'3'-Tetrakis(3-hydroxytetradecanoyl)-D-glucosaminyl-1,6-beta-D-glucosamine 1,4'-bisphosphate (R04657, EC 2.7.1.130). Catalysed by tetraacyldisaccharide 4'-kinase: lpxK (GY169_15670).
7. 2,3,2'3'-Tetrakis(3-hydroxytetradecanoyl)-D-glucosaminyl-1,6-beta-D-glucosamine 1,4'-bisphosphate => 3-Deoxy-D-manno-octulosonyl-lipid IV(A). 2,3,2'3'-Tetrakis(3-hydroxytetradecanoyl)-D-glucosaminyl-1,6-beta-D-glucosamine 1,4'-bisphosphate + CMP-3-deoxy-D-manno-octulosonate <=> 3-Deoxy-D-manno-octulosonyl-lipid IV(A) + CMP (R04658, EC 2.4.99.12). Catalysed by 3-deoxy-D-manno-octulosonic-acid transferase: waaA (GY169_01135).
8. 3-Deoxy-D-manno-octulosonyl-lipid IV(A) => KDO2-lipid IVA. 3-Deoxy-D-manno-octulosonyl-lipid IV(A) + CMP-3-deoxy-D-manno-octulosonate <=> KDO2-lipid IVA + CMP (R05074, EC 2.4.99.13). Catalysed by 3-deoxy-D-manno-octulosonic-acid transferase: waaA.
9. KDO2-lipid IVA => Lauroyl-KDO2-lipid IV(A). Dodecanoyl-[acyl-carrier protein] + KDO2-lipid IVA <=> Lauroyl-KDO2-lipid IV(A) + Acyl-carrier protein (R05146, EC 2.3.1.241). Catalysed by Kdo2-lipid IVA lauroyltransferase/acyltransferase: GY169_14805.
10. Lauroyl-KDO2-lipid IV(A) => KDO2-lipid A. Tetradecanoyl-[acp] + Lauroyl-KDO2-lipid IV(A) <=> KDO2-lipid A + Acyl-carrier protein (R05075, EC 2.3.1.243). Catalysed by lauroyl-Kdo2-lipid IVA myristoyltransferase: lpxM (GY169_09440).

## Further reactions
1-Dephospho-KDO2-lipid A => 1-PEtN-KDO2-lipid A. Phosphatidylethanolamine + 1-Dephospho-KDO2-lipid A <=> Diacylglycerol + 1-PEtN-KDO2-lipid A (R12202, EC 2.7.8.43). Catalysed by lipid A ethanolaminephosphotransferase: eptA (GY169_16445).
Undecaprenyl phosphate alpha-L-Ara4N + 2,3,2'3'-Tetrakis(3-hydroxytetradecanoyl)-D-glucosaminyl-1,6-beta-D-glucosamine 1,4'-bisphosphate => Lipid IIA. Undecaprenyl phosphate alpha-L-Ara4N + 2,3,2'3'-Tetrakis(3-hydroxytetradecanoyl)-D-glucosaminyl-1,6-beta-D-glucosamine 1,4'-bisphosphate <=> Lipid IIA + di-trans,poly-cis-Undecaprenyl phosphate (R09773, EC 2.4.2.43). Catalysed by 4-amino-4-deoxy-L-arabinose transferase: arnT (GY169_01805).
Lipid IIA => Lipid IIB. Palmitoylphosphatidylcholine + Lipid IIA <=> 2-Acyl-sn-glycero-3-phosphocholine + Lipid IIB (R12206, EC 2.3.1.251). Catalysed by lipid IVA palmitoyltransferase: pagP (GY169_17115).
2,3,2'3'-Tetrakis(3-hydroxytetradecanoyl)-D-glucosaminyl-1,6-beta-D-glucosamine 1,4'-bisphosphate => Lipid IVB. Palmitoylphosphatidylcholine + 2,3,2'3'-Tetrakis(3-hydroxytetradecanoyl)-D-glucosaminyl-1,6-beta-D-glucosamine 1,4'-bisphosphate <=> 2-Acyl-sn-glycero-3-phosphocholine + Lipid IVB (R12187, EC 2.3.1.251). Catalysed by lipid IVA palmitoyltransferase: pagP.
Undecaprenyl phosphate alpha-L-Ara4N + Lipid IVB => Lipid IIB. Undecaprenyl phosphate alpha-L-Ara4N + Lipid IVB <=> Lipid IIB + di-trans,poly-cis-Undecaprenyl phosphate (R12207, EC 2.4.2.43). Catalysed by 4-amino-4-deoxy-L-arabinose transferase: arnT.
Deacyl-lipid IVA => Deacyl-lipid IVB. Palmitoylphosphatidylcholine + Deacyl-lipid IVA <=> 2-Acyl-sn-glycero-3-phosphocholine + Deacyl-lipid IVB (R12200, EC 2.3.1.251). Catalysed by lipid IVA palmitoyltransferase: pagP.
KDO2-lipid IVA => (9Z)-Hexadec-9-enoyl-KDO2-lipid IV(A). Hexadecenoyl-[acyl-carrier protein] + KDO2-lipid IVA <=> (9Z)-Hexadec-9-enoyl-KDO2-lipid IV(A) + Acyl-carrier protein (R10906, EC 2.3.1.242). Catalysed by KDO2-lipid IV(A) palmitoleoyltransferase: lpxP (GY169_09535).
(9Z)-Hexadec-9-enoyl-KDO2-lipid IV(A) => Palmitoleoyl-myristoyl-KDO2-lipid A. Tetradecanoyl-[acp] + (9Z)-Hexadec-9-enoyl-KDO2-lipid IV(A) <=> Palmitoleoyl-myristoyl-KDO2-lipid A + Acyl-carrier protein (R12197, EC 2.3.1.243). Catalysed by lauroyl-Kdo2-lipid IVA myristoyltransferase: lpxM.
Undecaprenyl phosphate alpha-L-Ara4N + KDO2-lipid A => alpha-Kdo-(2->4)-alpha-Kdo-(2->6)-[4-P-L-Ara4N]-lipid A. KDO2-lipid A + Undecaprenyl phosphate alpha-L-Ara4N <=> alpha-Kdo-(2->4)-alpha-Kdo-(2->6)-[4-P-L-Ara4N]-lipid A + di-trans,poly-cis-Undecaprenyl phosphate (R09781, EC 2.4.2.43). Catalysed by 4-amino-4-deoxy-L-arabinose transferase: arnT.
KDO2-lipid A => KDO2-lipid A 1-diphosphate. di-trans,poly-cis-Undecaprenyl diphosphate + KDO2-lipid A <=> di-trans,poly-cis-Undecaprenyl phosphate + KDO2-lipid A 1-diphosphate (R11186, EC 2.7.4.29). Catalysed by Kdo2-lipid A phosphotransferase: GY169_07800.
KDO2-lipid A => PEtN-KDO2-lipid A. Phosphatidylethanolamine + KDO2-lipid A <=> 1,2-Diacyl-sn-glycerol + PEtN-KDO2-lipid A (R11204, EC 2.7.8.42). Catalysed by KDO II ethanolaminephosphotransferase: eptB (GY169_01540).
KDO2-lipid A => KDO2-lipid A 1-(2-aminoethyl diphosphate). Phosphatidylethanolamine + KDO2-lipid A <=> Diacylglycerol + KDO2-lipid A 1-(2-aminoethyl diphosphate) (R11555, EC 2.7.8.43). Catalysed by lipid A ethanolaminephosphotransferase: eptA.
KDO2-lipid A 1-(2-aminoethyl diphosphate) => KDO2-lipid A 1,4'-bis(2-aminoethyl diphosphate). Phosphatidylethanolamine + KDO2-lipid A 1-(2-aminoethyl diphosphate) <=> Diacylglycerol + KDO2-lipid A 1,4'-bis(2-aminoethyl diphosphate) (R11557, EC 2.7.8.43). Catalysed by lipid A ethanolaminephosphotransferase: eptA.
KDO2-lipid A => (S)-2-Hydroxymyristate-modified lipid A. KDO2-lipid A + 2-Oxoglutarate + Oxygen <=> (S)-2-Hydroxymyristate-modified lipid A + Succinate + CO2 (R12210, EC 1.14.11.-). Catalysed by beta-hydroxylase: lpxO (GY169_08770).
KDO2-lipid A => C16-KDO2-lipid A. Palmitoylphosphatidylcholine + KDO2-lipid A <=> 2-Acyl-sn-glycero-3-phosphocholine + C16-KDO2-lipid A (R12211, EC 2.3.1.251). Catalysed by lipid IVA palmitoyltransferase: pagP.
Octadecanoyl-[acyl-carrier protein] + H. pylori KDO2-lipid IVA <=> Stearoyl-KDO2-lipid IVA + Acyl-carrier protein (R12193, EC 2.3.1.-). Catalysed by Kdo2-lipid IVA lauroyltransferase/acyltransferase: GY169_14805.
3-Deoxy-D-manno-octulosonyl-lipid IV(A) + CMP-3-deoxy-D-manno-octulosonate <=> Di[3-deoxy-D-manno-octulosonyl]-lipid IV(A) + CMP (R06285, EC 2.4.99.13). Catalysed by 3-deoxy-D-manno-octulosonic-acid transferase: waaA.

## Other genes on the map
rfaC (GY169_01180): (GenBank) lipopolysaccharide heptosyltransferase RfaC [K02841; EC 2.4.99.23]
rfaF (GY169_01185): (GenBank) ADP-heptose--LPS heptosyltransferase RfaF [K02843; EC 2.4.99.24]
rfaP (GY169_01160): (GenBank) lipopolysaccharide core heptose(I) kinase RfaP [K02848; EC 2.7.1.235]
rfaQ (GY169_01150): (GenBank) lipopolysaccharide core heptosyltransferase RfaQ [K02849; EC 2.4.99.25]
waaO (GY169_01165): UDP-glucose:(glucosyl)LPS alpha-1,3-glucosyltransferase [K03275; EC 2.4.1.-]
GY169_01140: lipopolysaccharide 1,2-glucosyltransferase [K03278; EC 2.4.1.44]
cptA (GY169_01015): heptose-I-phosphate ethanolaminephosphotransferase [K19353; EC 2.7.8.-]

Name of this pathway: Lipopolysaccharide biosynthesis - Kluyvera genomosp. 3
KEGG pathway kgn00540
Class: Metabolism > Glycan biosynthesis and metabolism

Lipopolysaccharide (LPS) is the major component of the outer membrane of Gram-negative bacteria consisting of three domains: a hydrophobic anchor called lipid A, a non-repeating core oligosaccharide (OS) and a repetitive glycan polymer called O-antigen or O-polysaccharide (O-PS). The enzymes for the biosynthesis of lipid A are well conserved among Gram-negative bacterial species. The core OS connecting lipid A with O-antigen is divided into inner and outer parts. Five core types, K-12 and R1-R4, are identified in Escherichia coli, with the common inner part composed of Kdo (ketodeoxyoctulosonic acid) and Hep (heptose) residues and the outer part made of various sugar residues. O-antigen is the most variable part used for serotyping of pathogenic Escherichia coli, where about 170 types are known. All three domains are involved in toxicity, pathogenicity, antimicrobial resistance and other activities.

## Modules complete in this genome
KDO2-lipid A biosynthesis, Raetz pathway, LpxL-LpxM type (M00060)
